Pathway: Folate biosynthesis - Sphingobacteriaceae bacterium GW460-11-11-14-LB5
KEGG pathway sbx00790
Organism: Sphingobacteriaceae bacterium GW460-11-11-14-LB5 (Prokaryotes > Bacteria > Bacteroidota > unclassified Sphingobacteriaceae)
Genes are placed on KEGG's reference pathway by orthology. The organism may not use every step.
Class: Metabolism > Metabolism of cofactors and vitamins

## Tetrahydrofolate biosynthesis, GTP => THF (module M00126, complete in this genome)
1. GTP => Formamidopyrimidine nucleoside triphosphate. GTP + H2O <=> Formamidopyrimidine nucleoside triphosphate (R00428, EC 3.5.4.16). Catalysed by GTP cyclohydrolase IA: CA265_21890.
2. Formamidopyrimidine nucleoside triphosphate => 2,5-Diaminopyrimidine nucleoside triphosphate. Formamidopyrimidine nucleoside triphosphate + H2O <=> 2,5-Diaminopyrimidine nucleoside triphosphate + Formate (R05046, EC 3.5.4.16). Catalysed by GTP cyclohydrolase IA: CA265_21890.
3. 2,5-Diaminopyrimidine nucleoside triphosphate <=> 2,5-Diamino-6-(5'-triphosphoryl-3',4'-trihydroxy-2'-oxopentyl)-amino-4-oxopyrimidine (R05048, EC 3.5.4.16). Catalysed by GTP cyclohydrolase IA: CA265_21890.
4. 2,5-Diamino-6-(5'-triphosphoryl-3',4'-trihydroxy-2'-oxopentyl)-amino-4-oxopyrimidine => 7,8-Dihydroneopterin 3'-triphosphate. 7,8-Dihydroneopterin 3'-triphosphate + H2O <=> 2,5-Diamino-6-(5'-triphosphoryl-3',4'-trihydroxy-2'-oxopentyl)-amino-4-oxopyrimidine (R04639, EC 3.5.4.16). Catalysed by GTP cyclohydrolase IA: CA265_21890.
5. 7,8-Dihydroneopterin 3'-triphosphate => Dihydroneopterin phosphate. Reaction R04638. No gene is listed for this step.
6. Dihydroneopterin phosphate => 7,8-Dihydroneopterin. Reaction R04621. No gene is listed for this step.
  Alternative to steps 5-6: 7,8-Dihydroneopterin 3'-triphosphate => 7,8-Dihydroneopterin. 7,8-Dihydroneopterin 3'-triphosphate + 3 H2O <=> 7,8-Dihydroneopterin + 3 Orthophosphate (R04620, EC 3.1.3.1). Catalysed by alkaline phosphatase: CA265_02595.
7. 7,8-Dihydroneopterin => 6-(Hydroxymethyl)-7,8-dihydropterin. 7,8-Dihydroneopterin <=> Glycolaldehyde + 6-(Hydroxymethyl)-7,8-dihydropterin (R03504, EC 4.1.2.25). Catalysed by 7,8-dihydroneopterin aldolase/epimerase/oxygenase: CA265_09630.
8. 6-(Hydroxymethyl)-7,8-dihydropterin => 6-Hydroxymethyl-7,8-dihydropterin diphosphate. ATP + 6-(Hydroxymethyl)-7,8-dihydropterin <=> AMP + 6-Hydroxymethyl-7,8-dihydropterin diphosphate (R03503, EC 2.7.6.3). Catalysed by 2-amino-4-hydroxy-6-hydroxymethyldihydropteridine diphosphokinase: CA265_04420.
9. From the product of step 7: 6-(Hydroxymethyl)-7,8-dihydropterin => Dihydropteroate. 6-(Hydroxymethyl)-7,8-dihydropterin + 4-Aminobenzoate <=> Dihydropteroate + H2O (R03066, EC 2.5.1.15). Catalysed by dihydropteroate synthase: CA265_25285.
10. From the product of step 8: 6-Hydroxymethyl-7,8-dihydropterin diphosphate => Dihydropteroate. 6-Hydroxymethyl-7,8-dihydropterin diphosphate + 4-Aminobenzoate <=> Diphosphate + Dihydropteroate (R03067, EC 2.5.1.15). Catalysed by dihydropteroate synthase: CA265_25285.
11. Dihydropteroate => Dihydrofolate. ATP + Dihydropteroate + L-Glutamate <=> ADP + Orthophosphate + Dihydrofolate (R02237, EC 6.3.2.12, 6.3.2.17). Catalysed by dihydrofolate synthase / folylpolyglutamate synthase: CA265_14755.
12. Dihydrofolate <=> Tetrahydrofolate. Tetrahydrofolate + NAD+ <=> Dihydrofolate + NADH + H+ (R00936, EC 1.5.1.3). Catalysed by dihydrofolate reductase: CA265_13105. Alternatively: Tetrahydrofolate + NADP+ <=> Dihydrofolate + NADPH + H+ (R00939, EC 1.5.1.3). Catalysed by dihydrofolate reductase: CA265_13105.

## PreQ1 biosynthesis, GTP => 7-Aminomethyl-7-deazaguanine (module M00988, partly present)
1. GTP => Formamidopyrimidine nucleoside triphosphate. Reaction R00428 (CA265_21890), as in step 1 of module M00126.
2. Formamidopyrimidine nucleoside triphosphate => 2,5-Diaminopyrimidine nucleoside triphosphate. Reaction R05046 (CA265_21890), as in step 2 of module M00126.
3. 2,5-Diaminopyrimidine nucleoside triphosphate => 2,5-Diamino-6-(5'-triphosphoryl-3',4'-trihydroxy-2'-oxopentyl)-amino-4-oxopyrimidine. Reaction R05048 (CA265_21890), as in step 3 of module M00126.
4. 2,5-Diamino-6-(5'-triphosphoryl-3',4'-trihydroxy-2'-oxopentyl)-amino-4-oxopyrimidine => 7,8-Dihydroneopterin 3'-triphosphate. Reaction R04639 (CA265_21890), as in step 4 of module M00126.
5. 7,8-Dihydroneopterin 3'-triphosphate => 6-Carboxy-5,6,7,8-tetrahydropterin. 7,8-Dihydroneopterin 3'-triphosphate + H2O <=> 6-Carboxy-5,6,7,8-tetrahydropterin + Acetaldehyde + Triphosphate (R09959, EC 4.1.2.50). Catalysed by 6-pyruvoyltetrahydropterin/6-carboxytetrahydropterin synthase: CA265_21885.
6. 6-Carboxy-5,6,7,8-tetrahydropterin => 7-Carboxy-7-carbaguanine. 6-Carboxy-5,6,7,8-tetrahydropterin <=> 7-Carboxy-7-carbaguanine + Ammonia (R10002, EC 4.3.99.3). Catalysed by 7-carboxy-7-deazaguanine synthase: CA265_08930.
7. 7-Carboxy-7-carbaguanine => 7-Cyano-7-carbaguanine. Reaction R09978. No gene is listed for this step.
8. 7-Cyano-7-carbaguanine => 7-Aminomethyl-7-carbaguanine. Reaction R07605. No gene is listed for this step.

## Further reactions
  GTP => 2,5-Diamino-6-(5-phospho-D-ribosylamino)pyrimidin-4(3H)-one. GTP + 4 H2O <=> Formate + 2,5-Diamino-6-(5-phospho-D-ribosylamino)pyrimidin-4(3H)-one + 2 Orthophosphate (R00425, EC 3.5.4.25). Catalysed by 3,4-dihydroxy 2-butanone 4-phosphate synthase / GTP cyclohydrolase II: CA265_00580.
  7,8-Dihydroneopterin 3'-triphosphate => 6-Pyruvoyltetrahydropterin. 7,8-Dihydroneopterin 3'-triphosphate <=> 6-Pyruvoyltetrahydropterin + Triphosphate (R04286, EC 4.2.3.12). Catalysed by 6-pyruvoyltetrahydropterin/6-carboxytetrahydropterin synthase: CA265_21885.
  GTP => (8S)-3',8-Cyclo-7,8-dihydroguanosine 5'-triphosphate. GTP + S-Adenosyl-L-methionine + Reduced acceptor <=> (8S)-3',8-Cyclo-7,8-dihydroguanosine 5'-triphosphate + 5'-Deoxyadenosine + L-Methionine + Acceptor (R09394, EC 4.1.99.22). Catalysed by GTP 3',8-cyclase: CA265_12620.
  Precursor Z => Molybdopterin. Precursor Z + 2 Thiocarboxy-[sulfur-carrier protein] <=> Molybdopterin + 2 Sulfur-carrier protein (R09395, EC 2.8.1.12). Catalysed by molybdopterin synthase catalytic subunit: CA265_12650.
  Adenylated molybdopterin => Molybdoenzyme molybdenum cofactor. Adenylated molybdopterin + Molybdate <=> Molybdoenzyme molybdenum cofactor + AMP + H2O (R09735, EC 2.10.1.1). Catalysed by molybdopterin molybdotransferase: CA265_12625.
  7,8-Dihydroneopterin => 7,8-Dihydroxanthopterin. 7,8-Dihydroneopterin + Oxygen <=> 7,8-Dihydroxanthopterin + Formate + Glycolaldehyde (R11037, EC 1.13.11.81). Catalysed by 7,8-dihydroneopterin aldolase/epimerase/oxygenase: CA265_09630.
  7,8-Dihydroneopterin <=> 7,8-Dihydromonapterin (R11073, EC 5.1.99.8). Catalysed by 7,8-dihydroneopterin aldolase/epimerase/oxygenase: CA265_09630.
  Dihydrofolate <=> Folate. Dihydrofolate + NAD+ <=> Folate + NADH + H+ (R02235, EC 1.5.1.3). Catalysed by dihydrofolate reductase: CA265_13105.
  Folate => Tetrahydrofolate. Tetrahydrofolate + 2 NAD+ <=> Folate + 2 NADH + 2 H+ (R00937, EC 1.5.1.3). Catalysed by dihydrofolate reductase: CA265_13105.
  Tetrahydrofolate <=> THF-L-glutamate. ATP + Tetrahydrofolate + L-Glutamate <=> ADP + Orthophosphate + THF-L-glutamate (R00942, EC 6.3.2.17). Catalysed by dihydrofolate synthase / folylpolyglutamate synthase: CA265_14755.
  Folate => Tetrahydrofolate. Tetrahydrofolate + 2 NADP+ <=> Folate + 2 NADPH + 2 H+ (R00940, EC 1.5.1.3). Catalysed by dihydrofolate reductase: CA265_13105.
  Dihydrofolate <=> Folate. Dihydrofolate + NADP+ <=> Folate + NADPH + H+ (R02236, EC 1.5.1.3). Catalysed by dihydrofolate reductase: CA265_13105.
  Tetrahydrobiopterin => 4a-Hydroxytetrahydrobiopterin. L-Phenylalanine + Tetrahydrobiopterin + Oxygen <=> L-Tyrosine + 4a-Hydroxytetrahydrobiopterin (R07211, EC 1.14.16.1). Catalysed by phenylalanine-4-hydroxylase: CA265_03175.
  7,8-Dihydrobiopterin => Tetrahydrobiopterin. Tetrahydrobiopterin + NADP+ <=> 7,8-Dihydrobiopterin + NADPH + H+ (R11765, EC 1.5.1.3). Catalysed by dihydrofolate reductase: CA265_13105.
  Molybdoenzyme molybdenum cofactor => Guanylyl molybdenum cofactor. Molybdoenzyme molybdenum cofactor + GTP <=> Guanylyl molybdenum cofactor + Diphosphate (R11581, EC 2.7.7.77). Catalysed by molybdenum cofactor guanylyltransferase: CA265_10035.
  Molybdoenzyme molybdenum cofactor => Cytidylyl molybdenum cofactor. Molybdoenzyme molybdenum cofactor + CTP <=> Cytidylyl molybdenum cofactor + Diphosphate (R11582, EC 2.7.7.76). Catalysed by molybdenum cofactor cytidylyltransferase: CA265_12615.
  Chorismate => 4-Amino-4-deoxychorismate. Chorismate + L-Glutamine <=> 4-Amino-4-deoxychorismate + L-Glutamate (R01716, EC 2.6.1.85). Catalysed by para-aminobenzoate synthetase component I: CA265_14515.
  4-Amino-4-deoxychorismate => 4-Aminobenzoate. 4-Amino-4-deoxychorismate <=> 4-Aminobenzoate + Pyruvate (R05553, EC 4.1.3.38). Catalysed by 4-amino-4-deoxychorismate lyase: CA265_14410.
  THF-polyglutamate <=> THF-polyglutamate. ATP + THF-polyglutamate(n) + L-Glutamate <=> ADP + Orthophosphate + THF-polyglutamate(n+1) (R04241, EC 6.3.2.17). Catalysed by dihydrofolate synthase / folylpolyglutamate synthase: CA265_14755.

## Modules complete in this genome
  Tetrahydrofolate biosynthesis, GTP => THF (M00126)
